Beta-ketoadipate pathway in Lysobacter defluvii IMMIB APB-9 = DSM 18482

Class: Aromatic compound metabolism. Proteins placed by automatic annotation (unreviewed entries).

Sub-pathway: 5-oxo-4,5-dihydro-2-furylacetate from catechol
Step 1 of 3: catechol 1,2-dioxygenase (EC 1.13.11.1). Genes: N791_05685 (A0A0A0MA92)
  catechol + O2 = cis,cis-muconate + 2 H(+) [RHEA:23852]
Step 3 of 3: muconolactone Delta-isomerase (EC 5.3.3.4). Genes: N791_05690 (A0A0A0M821)
  (S)-muconolactone = (4,5-dihydro-5-oxofuran-2-yl)-acetate [RHEA:12348]
